FMN biosynthesis in Filobacillus milosensis

Class: Cofactor biosynthesis. Proteins placed by automatic annotation (unreviewed entries).

Sub-pathway: FMN from riboflavin (ATP route)
Step 1 of 1: riboflavin kinase (EC 2.7.1.26); FAD synthase (EC 2.7.7.2). Genes: E3U55_04945 (A0A4Y8INW8)
  riboflavin + ATP = FMN + ADP + H(+) [RHEA:14357]
  FMN + ATP + H(+) = FAD + diphosphate [RHEA:17237]
